A KEGG organism pathway
Organism: Burkholderia glumae BGR1 (Prokaryotes > Bacteria > Betaproteobacteria > Burkholderia)
The steps and any description are KEGG's general ones. This genome's genes are matched to them by orthology.

## Reaction sequence 1
1. 5-Phospho-alpha-D-ribose 1-diphosphate + L-Glutamine => 5-Phosphoribosylamine. 5-Phosphoribosylamine + Diphosphate + L-Glutamate <=> L-Glutamine + 5-Phospho-alpha-D-ribose 1-diphosphate + H2O (R01072, EC 2.4.2.14). Catalysed by amidophosphoribosyltransferase: bglu_2g08490.
2. 5-Phosphoribosylamine => 5'-Phosphoribosylglycinamide. ATP + 5-Phosphoribosylamine + Glycine <=> ADP + Orthophosphate + 5'-Phosphoribosylglycinamide (R04144, EC 6.3.4.13). Catalysed by phosphoribosylamine---glycine ligase: bglu_1g26360.
3. 5'-Phosphoribosylglycinamide => 5'-Phosphoribosyl-N-formylglycinamide. 10-Formyltetrahydrofolate + 5'-Phosphoribosylglycinamide <=> Tetrahydrofolate + 5'-Phosphoribosyl-N-formylglycinamide (R04325, EC 2.1.2.2). Catalysed by phosphoribosylglycinamide formyltransferase 1: bglu_1g28750. Alternatively: Formate + ATP + 5'-Phosphoribosylglycinamide <=> ADP + Orthophosphate + 5'-Phosphoribosyl-N-formylglycinamide (R06974, EC 6.3.1.21). Catalysed by phosphoribosylglycinamide formyltransferase 2: bglu_1g26600.
4. 5'-Phosphoribosyl-N-formylglycinamide => 2-(Formamido)-N1-(5'-phosphoribosyl)acetamidine. ATP + 5'-Phosphoribosyl-N-formylglycinamide + L-Glutamine + H2O <=> ADP + Orthophosphate + 2-(Formamido)-N1-(5'-phosphoribosyl)acetamidine + L-Glutamate (R04463, EC 6.3.5.3). Catalysed by phosphoribosylformylglycinamidine synthase: bglu_1g13620.
5. 2-(Formamido)-N1-(5'-phosphoribosyl)acetamidine => Aminoimidazole ribotide. ATP + 2-(Formamido)-N1-(5'-phosphoribosyl)acetamidine <=> ADP + Orthophosphate + Aminoimidazole ribotide (R04208, EC 6.3.3.1). Catalysed by phosphoribosylformylglycinamidine cyclo-ligase: bglu_1g06430.
6. Aminoimidazole ribotide => 5-Carboxyamino-1-(5-phospho-D-ribosyl)imidazole. ATP + Aminoimidazole ribotide + HCO3- <=> ADP + Orthophosphate + 5-Carboxyamino-1-(5-phospho-D-ribosyl)imidazole (R07404, EC 6.3.4.18). Catalysed by 5-(carboxyamino)imidazole ribonucleotide synthase: bglu_1g29730.
7. 5-Carboxyamino-1-(5-phospho-D-ribosyl)imidazole <=> 1-(5-Phospho-D-ribosyl)-5-amino-4-imidazolecarboxylate (R07405, EC 5.4.99.18). Catalysed by 5-(carboxyamino)imidazole ribonucleotide mutase: bglu_1g29740.
8. 1-(5-Phospho-D-ribosyl)-5-amino-4-imidazolecarboxylate <=> 1-(5'-Phosphoribosyl)-5-amino-4-(N-succinocarboxamide)-imidazole. ATP + 1-(5-Phospho-D-ribosyl)-5-amino-4-imidazolecarboxylate + L-Aspartate <=> ADP + Orthophosphate + 1-(5'-Phosphoribosyl)-5-amino-4-(N-succinocarboxamide)-imidazole (R04591, EC 6.3.2.6). Catalysed by phosphoribosylaminoimidazole-succinocarboxamide synthase: bglu_1g29750.
9. 1-(5'-Phosphoribosyl)-5-amino-4-(N-succinocarboxamide)-imidazole <=> 1-(5'-Phosphoribosyl)-5-amino-4-imidazolecarboxamide. 1-(5'-Phosphoribosyl)-5-amino-4-(N-succinocarboxamide)-imidazole <=> Fumarate + 1-(5'-Phosphoribosyl)-5-amino-4-imidazolecarboxamide (R04559, EC 4.3.2.2). Catalysed by adenylosuccinate lyase: bglu_1g05560.
10. 1-(5'-Phosphoribosyl)-5-amino-4-imidazolecarboxamide => 1-(5'-Phosphoribosyl)-5-formamido-4-imidazolecarboxamide. 10-Formyltetrahydrofolate + 1-(5'-Phosphoribosyl)-5-amino-4-imidazolecarboxamide <=> Tetrahydrofolate + 1-(5'-Phosphoribosyl)-5-formamido-4-imidazolecarboxamide (R04560, EC 2.1.2.3). Catalysed by phosphoribosylaminoimidazolecarboxamide formyltransferase / IMP cyclohydrolase: bglu_1g05810.
11. 1-(5'-Phosphoribosyl)-5-formamido-4-imidazolecarboxamide <=> IMP. IMP + H2O <=> 1-(5'-Phosphoribosyl)-5-formamido-4-imidazolecarboxamide (R01127, EC 3.5.4.10). Catalysed by phosphoribosylaminoimidazolecarboxamide formyltransferase / IMP cyclohydrolase: bglu_1g05810.

## Reaction sequence 2 (genes listed for only part of it)
1. AMP => IMP. Reaction R00181. No gene is listed for this step.
2. IMP => Inosine. IMP + H2O <=> Inosine + Orthophosphate (R01126, EC 3.1.3.5). Catalysed by 5'/3'-nucleotidase: bglu_1g14390.
3. From the substrate of step 1: AMP => Adenosine. AMP + H2O <=> Adenosine + Orthophosphate (R00183, EC 3.1.3.5). Catalysed by 5'/3'-nucleotidase: bglu_1g14390.
4. Adenosine => Inosine. Adenosine + H2O <=> Inosine + Ammonia (R01560, EC 3.5.4.4). Catalysed by purine-nucleoside/S-methyl-5'-thioadenosine phosphorylase / adenosine deaminase: bglu_1g14700.
5. Inosine <=> Hypoxanthine. Inosine + Orthophosphate <=> Hypoxanthine + alpha-D-Ribose 1-phosphate (R01863, EC 2.4.2.1). Catalysed by purine-nucleoside/S-methyl-5'-thioadenosine phosphorylase / adenosine deaminase: bglu_1g14700.
6. Hypoxanthine => Xanthine. Hypoxanthine + NAD+ + H2O <=> Xanthine + NADH + H+ (R01768, EC 1.17.1.4). Catalysed by xanthine dehydrogenase small subunit: bglu_1g06990; xanthine dehydrogenase large subunit: bglu_1g07000.
7. Xanthine => Urate. Xanthine + NAD+ + H2O <=> Urate + NADH + H+ (R02103, EC 1.17.1.4). Catalysed by xanthine dehydrogenase small subunit: bglu_1g06990; xanthine dehydrogenase large subunit: bglu_1g07000.

## Reaction sequence 3
1. IMP => Xanthosine 5'-phosphate. IMP + NAD+ + H2O <=> Xanthosine 5'-phosphate + NADH + H+ (R01130, EC 1.1.1.205). Catalysed by IMP dehydrogenase: bglu_1g12980.
2. Xanthosine 5'-phosphate => GMP. ATP + Xanthosine 5'-phosphate + Ammonia <=> AMP + Diphosphate + GMP (R01230, EC 6.3.5.2). Catalysed by GMP synthase (glutamine-hydrolysing): bglu_1g00460, bglu_1g13000. Alternatively: ATP + Xanthosine 5'-phosphate + L-Glutamine + H2O <=> AMP + Diphosphate + GMP + L-Glutamate (R01231, EC 6.3.5.2). Catalysed by GMP synthase (glutamine-hydrolysing): bglu_1g00460, bglu_1g13000.
3. GMP <=> GDP. ATP + GMP <=> ADP + GDP (R00332, EC 2.7.4.8). Catalysed by guanylate kinase: bglu_1g08300.
4. GDP <=> GTP. ATP + GDP <=> ADP + GTP (R00330, EC 2.7.4.6). Catalysed by nucleoside-diphosphate kinase: bglu_1g14470.

## Reaction sequence 4
1. IMP => N6-(1,2-Dicarboxyethyl)-AMP. GTP + IMP + L-Aspartate <=> GDP + Orthophosphate + N6-(1,2-Dicarboxyethyl)-AMP (R01135, EC 6.3.4.4). Catalysed by adenylosuccinate synthase: bglu_1g14610.
2. N6-(1,2-Dicarboxyethyl)-AMP => AMP. N6-(1,2-Dicarboxyethyl)-AMP <=> Fumarate + AMP (R01083, EC 4.3.2.2). Catalysed by adenylosuccinate lyase: bglu_1g05560.
3. AMP <=> ADP. ATP + AMP <=> 2 ADP (R00127, EC 2.7.4.3). Catalysed by adenylate kinase: bglu_1g29120.
4. ADP <=> ATP. ATP + NDP <=> ADP + Nucleoside triphosphate (R00331, EC 2.7.4.6). Catalysed by nucleoside-diphosphate kinase: bglu_1g14470.

## Reaction sequence 5
1. ADP => dADP. dADP + Thioredoxin disulfide + H2O <=> Thioredoxin + ADP (R02017, EC 1.17.4.1). Catalysed by ribonucleoside-diphosphate reductase alpha chain: bglu_1g04960; ribonucleoside-diphosphate reductase beta chain: bglu_1g04970, bglu_2g05290.
2. dADP <=> dATP. ATP + dADP <=> ADP + dATP (R01137, EC 2.7.4.6). Catalysed by nucleoside-diphosphate kinase: bglu_1g14470.
3. New starting compound: GDP => dGDP. dGDP + Thioredoxin disulfide + H2O <=> GDP + Thioredoxin (R02019, EC 1.17.4.1). Catalysed by ribonucleoside-diphosphate reductase alpha chain: bglu_1g04960; ribonucleoside-diphosphate reductase beta chain: bglu_1g04970, bglu_2g05290.
4. dGDP <=> dGTP. ATP + dGDP <=> ADP + dGTP (R01857, EC 2.7.4.6). Catalysed by nucleoside-diphosphate kinase: bglu_1g14470.
5. New starting compound: CDP => dCDP. dCDP + Thioredoxin disulfide + H2O <=> Thioredoxin + CDP (R02024, EC 1.17.4.1). Catalysed by ribonucleoside-diphosphate reductase alpha chain: bglu_1g04960; ribonucleoside-diphosphate reductase beta chain: bglu_1g04970, bglu_2g05290.
6. dCDP => dCTP. ATP + dCDP <=> ADP + dCTP (R02326, EC 2.7.4.6). Catalysed by nucleoside-diphosphate kinase: bglu_1g14470.
7. New starting compound: UDP => dUDP. dUDP + Thioredoxin disulfide + H2O <=> Thioredoxin + UDP (R02018, EC 1.17.4.1). Catalysed by ribonucleoside-diphosphate reductase alpha chain: bglu_1g04960; ribonucleoside-diphosphate reductase beta chain: bglu_1g04970, bglu_2g05290.
8. dUDP => dUTP. ATP + dUDP <=> ADP + dUTP (R02331, EC 2.7.4.6). Catalysed by nucleoside-diphosphate kinase: bglu_1g14470.

## Reaction sequence 6
1. GMP => Guanosine. GMP + H2O <=> Guanosine + Orthophosphate (R01227, EC 3.1.3.5). Catalysed by 5'/3'-nucleotidase: bglu_1g14390.
2. Guanosine <=> Guanine. Guanosine + Orthophosphate <=> Guanine + alpha-D-Ribose 1-phosphate (R02147, EC 2.4.2.1). Catalysed by purine-nucleoside/S-methyl-5'-thioadenosine phosphorylase / adenosine deaminase: bglu_1g14700.
3. Guanine => Xanthine. Guanine + H2O <=> Xanthine + Ammonia (R01676, EC 3.5.4.3). Catalysed by guanine deaminase: bglu_1g08460.
4. Xanthine => Urate. Reaction R02103 (bglu_1g06990, bglu_1g07000), as in step 7 of reaction sequence 2.

## Reaction sequence 7 (genes listed for only part of it)
1. Xanthine => Urate. Reaction R02103 (bglu_1g06990, bglu_1g07000), as in step 7 of reaction sequence 2.
2. Urate => 5-Hydroxyisourate. Reaction R02106 or R09514. No gene is listed for this step.
3. 5-Hydroxyisourate => 5-Hydroxy-2-oxo-4-ureido-2,5-dihydro-1H-imidazole-5-carboxylate. 5-Hydroxyisourate + H2O <=> 5-Hydroxy-2-oxo-4-ureido-2,5-dihydro-1H-imidazole-5-carboxylate (R06601, EC 3.5.2.17). Catalysed by 5-hydroxyisourate hydrolase: bglu_1g13180.
4. 5-Hydroxy-2-oxo-4-ureido-2,5-dihydro-1H-imidazole-5-carboxylate => (S)-Allantoin. 5-Hydroxy-2-oxo-4-ureido-2,5-dihydro-1H-imidazole-5-carboxylate <=> (S)-Allantoin + CO2 (R06604, EC 4.1.1.97). Catalysed by 2-oxo-4-hydroxy-4-carboxy-5-ureidoimidazoline decarboxylase: bglu_1g13130.
5. (S)-Allantoin <=> Allantoate. (S)-Allantoin + H2O <=> Allantoate (R02425, EC 3.5.2.5). Catalysed by allantoinase: bglu_1g13120.
6. Allantoate <=> Urea. Allantoate + H2O <=> (S)-Ureidoglycolate + Urea (R02422, EC 3.5.3.4). Catalysed by allantoicase: bglu_1g05390, bglu_1g13140.

## Further reactions
* D-Ribose 5-phosphate => 5-Phospho-alpha-D-ribose 1-diphosphate. ATP + D-Ribose 5-phosphate <=> AMP + 5-Phospho-alpha-D-ribose 1-diphosphate (R01049, EC 2.7.6.1). Catalysed by ribose-phosphate pyrophosphokinase: bglu_1g31320.
* 1-(5'-Phosphoribosyl)-5-amino-4-imidazolecarboxamide <=> 5-Amino-4-imidazolecarboxyamide. 1-(5'-Phosphoribosyl)-5-amino-4-imidazolecarboxamide + Diphosphate <=> 5-Amino-4-imidazolecarboxyamide + 5-Phospho-alpha-D-ribose 1-diphosphate (R04378, EC 2.4.2.7). Catalysed by adenine phosphoribosyltransferase: bglu_1g31140.
* AMP => Adenine. AMP + H2O <=> Adenine + D-Ribose 5-phosphate (R00182, EC 3.2.2.4). Catalysed by AMP nucleosidase: bglu_2g16160.
* Adenine => Hypoxanthine. Adenine + H2O <=> Hypoxanthine + Ammonia (R01244, EC 3.5.4.2). Catalysed by adenine deaminase: bglu_1g08480.
* Hypoxanthine => IMP. IMP + Diphosphate <=> Hypoxanthine + 5-Phospho-alpha-D-ribose 1-diphosphate (R01132, EC 2.4.2.8). Catalysed by hypoxanthine phosphoribosyltransferase: bglu_1g04910.
* dAMP <=> dADP. ATP + dAMP <=> ADP + dADP (R01547, EC 2.7.4.3). Catalysed by adenylate kinase: bglu_1g29120.
* dAMP <=> Deoxyadenosine. dAMP + H2O <=> Deoxyadenosine + Orthophosphate (R02088, EC 3.1.3.5). Catalysed by 5'/3'-nucleotidase: bglu_1g14390.
* AMP <=> Adenine. AMP + Diphosphate <=> Adenine + 5-Phospho-alpha-D-ribose 1-diphosphate (R00190, EC 2.4.2.7). Catalysed by adenine phosphoribosyltransferase: bglu_1g31140.
* Adenosine <=> AMP. ATP + Adenosine <=> ADP + AMP (R00185, EC 2.7.1.20). Catalysed by adenosine kinase: bglu_1g05020.
* Adenosine <=> Adenine. Adenosine + Orthophosphate <=> Adenine + alpha-D-Ribose 1-phosphate (R01561, EC 2.4.2.1). Catalysed by purine-nucleoside/S-methyl-5'-thioadenosine phosphorylase / adenosine deaminase: bglu_1g14700.
* Xanthine => Xanthosine 5'-phosphate. Xanthosine 5'-phosphate + Diphosphate <=> Xanthine + 5-Phospho-alpha-D-ribose 1-diphosphate (R02142, EC 2.4.2.8). Catalysed by hypoxanthine phosphoribosyltransferase: bglu_1g04910.
* Xanthosine 5'-phosphate => Xanthosine. Xanthosine 5'-phosphate + H2O <=> Xanthosine + Orthophosphate (R02719, EC 3.1.3.5). Catalysed by 5'/3'-nucleotidase: bglu_1g14390.
* (S)-Allantoin <=> (R)(-)-Allantoin (R03925, EC 5.1.99.3). Catalysed by allantoin racemase: bglu_1g13110.
* (S)-Ureidoglycolate <=> Urea + Glyoxylate. (S)-Ureidoglycolate <=> Glyoxylate + Urea (R00776, EC 4.3.2.3). Catalysed by ureidoglycolate lyase: bglu_1g05400, bglu_1g13150.
* Urea => HCO3- + Ammonia. Urea + 2 H2O <=> HCO3- + 2 Ammonia (R13420, EC 3.5.1.5). Catalysed by urease subunit alpha: bglu_1g07550; urease subunit beta: bglu_1g07560; urease subunit gamma: bglu_1g07570.
* P1,P4-Bis(5'-adenosyl)tetraphosphate => ADP. P1,P4-Bis(5'-adenosyl)tetraphosphate + H2O <=> 2 ADP (R00125, EC 3.6.1.41). Catalysed by bis(5'-nucleosyl)-tetraphosphatase (symmetrical): bglu_1g07250.
* 3',5'-Cyclic AMP => AMP. 3',5'-Cyclic AMP + H2O <=> AMP (R00191, EC 3.1.4.53). Catalysed by 3',5'-cyclic-AMP phosphodiesterase: bglu_1g10470, bglu_2g16880.
* Guanine => GMP. GMP + Diphosphate <=> Guanine + 5-Phospho-alpha-D-ribose 1-diphosphate (R01229, EC 2.4.2.8). Catalysed by hypoxanthine phosphoribosyltransferase: bglu_1g04910.
* dGTP => dGMP. dGTP + H2O <=> dGMP + Diphosphate (R01855, EC 3.6.1.-). Catalysed by XTP/dITP diphosphohydrolase: bglu_1g08270.
* dGMP <=> Deoxyguanosine. dGMP + H2O <=> Deoxyguanosine + Orthophosphate (R01968, EC 3.1.3.5). Catalysed by 5'/3'-nucleotidase: bglu_1g14390.
* dGMP <=> dGDP. ATP + dGMP <=> ADP + dGDP (R02090, EC 2.7.4.8). Catalysed by guanylate kinase: bglu_1g08300.
* N6-Succino-2-amino-2'-deoxyadenylate => dZMP. N6-Succino-2-amino-2'-deoxyadenylate <=> dZMP + Fumarate (R12851, EC 4.3.2.2). Catalysed by adenylosuccinate lyase: bglu_1g05560.
* dZMP => dZDP. dZMP + ATP <=> dZDP + ADP (R12852, EC 2.7.4.8). Catalysed by guanylate kinase: bglu_1g08300.
* dZDP => dZTP. dZDP + ATP <=> dZTP + ADP (R12853, EC 2.7.4.6). Catalysed by nucleoside-diphosphate kinase: bglu_1g14470.
* dGTP => Deoxyguanosine. dGTP + H2O <=> Deoxyguanosine + Triphosphate (R01856, EC 3.1.5.1). Catalysed by dGTPase: bglu_1g01530, bglu_1g03050.
* GTP => Guanosine 3'-diphosphate 5'-triphosphate. ATP + GTP <=> AMP + Guanosine 3'-diphosphate 5'-triphosphate (R00429, EC 2.7.6.5). Catalysed by GTP pyrophosphokinase: bglu_1g21530; GTP diphosphokinase / guanosine-3',5'-bis(diphosphate) 3'-diphosphatase: bglu_1g08320.
* Guanosine 3'-diphosphate 5'-triphosphate <=> Guanosine 3',5'-bis(diphosphate). Guanosine 3'-diphosphate 5'-triphosphate + H2O <=> Guanosine 3',5'-bis(diphosphate) + Orthophosphate (R03409, EC 3.6.1.11, 3.6.1.40). Catalysed by exopolyphosphatase / guanosine-5'-triphosphate,3'-diphosphate pyrophosphatase: bglu_1g11530.
* Guanosine 3',5'-bis(diphosphate) <=> GDP. Guanosine 3',5'-bis(diphosphate) + H2O <=> GDP + Diphosphate (R00336, EC 3.1.7.2). Catalysed by GTP diphosphokinase / guanosine-3',5'-bis(diphosphate) 3'-diphosphatase: bglu_1g08320.
* IDP <=> ITP. ATP + IDP <=> ADP + ITP (R00722, EC 2.7.4.6). Catalysed by nucleoside-diphosphate kinase: bglu_1g14470.
* ITP => IMP. ITP + H2O <=> IMP + Diphosphate (R00720, EC 3.6.1.66). Catalysed by XTP/dITP diphosphohydrolase: bglu_1g08270.
* ADP-ribose => D-Ribose 5-phosphate. ADP-ribose + H2O <=> AMP + D-Ribose 5-phosphate (R01054, EC 3.6.1.13, 3.6.1.-). Catalysed by ADP-ribose diphosphatase: bglu_1g25790.
* alpha-D-Ribose 1-phosphate <=> D-Ribose 5-phosphate (R01057, EC 5.4.2.2). Catalysed by phosphomannomutase / phosphoglucomutase: bglu_1g07480.
* XTP => Xanthosine 5'-phosphate. XTP + H2O <=> Xanthosine 5'-phosphate + Diphosphate (R02720, EC 3.6.1.66). Catalysed by XTP/dITP diphosphohydrolase: bglu_1g08270.
* dIDP <=> dITP. ATP + dIDP <=> ADP + dITP (R03530, EC 2.7.4.6). Catalysed by nucleoside-diphosphate kinase: bglu_1g14470.
* dITP => 2'-Deoxyinosine 5'-phosphate. dITP + H2O <=> 2'-Deoxyinosine 5'-phosphate + Diphosphate (R03531, EC 3.6.1.66). Catalysed by XTP/dITP diphosphohydrolase: bglu_1g08270.
* 3'-AMP => Adenosine. 3'-AMP + H2O <=> Adenosine + Orthophosphate (R01562, EC 3.1.3.6). Catalysed by 5'/3'-nucleotidase: bglu_1g14390.
* Guanosine 3'-phosphate => Guanosine. Guanosine 3'-phosphate + H2O <=> Guanosine + Orthophosphate (R02148, EC 3.1.3.6). Catalysed by 5'/3'-nucleotidase: bglu_1g14390.
* Sulfate => Adenylyl sulfate. ATP + Sulfate <=> Diphosphate + Adenylyl sulfate (R00529, EC 2.7.7.4). Catalysed by sulfate adenylyltransferase subunit 1: bglu_1g28350; sulfate adenylyltransferase subunit 2: bglu_1g28360.
* Adenylyl sulfate => 3'-Phosphoadenylyl sulfate. ATP + Adenylyl sulfate <=> ADP + 3'-Phosphoadenylyl sulfate (R00509, EC 2.7.1.25). Catalysed by adenylylsulfate kinase: bglu_1g24880, bglu_1p0530.

## Compounds on the reference map, across all species
ATP; ADP; CO2; Ammonia; AMP; GDP; Glycine; DNA; GTP; RNA; Glyoxylate; 3'-Phosphoadenylyl sulfate; Adenosine 3',5'-bisphosphate; Sulfate; L-Glutamine; ITP; Urea; IDP; D-Ribose 5-phosphate; 5-Phospho-alpha-D-ribose 1-diphosphate; IMP; dATP; GMP; Adenine; Carbamoyl phosphate; dADP; Oxalate; Adenosine; Adenylyl sulfate; Guanine; Hypoxanthine; dGTP; HCO3-; Inosine; ADP-ribose; Deoxyguanosine; dAMP; dGDP; dGMP; Urate; Xanthine; Guanosine; Allantoate; Deoxyadenosine; 3',5'-Cyclic AMP; (S)-Ureidoglycolate; alpha-D-Ribose 1-phosphate; Xanthosine 5'-phosphate; XTP; Oxalureate; 3',5'-Cyclic GMP; Guanosine 3',5'-bis(diphosphate); P1,P4-Bis(5'-adenosyl)tetraphosphate; P1,P4-Bis(5'-guanosyl) tetraphosphate; dIDP; dITP; 3'-AMP; Oxamate; Xanthosine; (S)-Ureidoglycine; (R)(-)-Allantoin; (S)-Allantoin; 2',3'-Cyclic AMP; N-Formiminoglycine; 5-Phosphoribosylamine; Aminoimidazole ribotide; Adenosine tetraphosphate; Inosine 5'-tetraphosphate; N6-(1,2-Dicarboxyethyl)-AMP; 5'-Phosphoribosylglycinamide; 5-Amino-4-imidazolecarboxyamide; 5'-Phosphoribosyl-N-formylglycinamide; P1,P4-Bis(5'-xanthosyl) tetraphosphate; Guanosine 3'-diphosphate 5'-triphosphate; 2-(Formamido)-N1-(5'-phosphoribosyl)acetamidine; 1-(5'-Phosphoribosyl)-5-amino-4-imidazolecarboxamide; 1-(5'-Phosphoribosyl)-5-formamido-4-imidazolecarboxamide; 1-(5-Phospho-D-ribosyl)-5-amino-4-imidazolecarboxylate; 1-(5'-Phosphoribosyl)-5-amino-4-(N-succinocarboxamide)-imidazole; 5-Aminoimidazole; Deoxyinosine; Urate-3-ribonucleoside; 5-Ureido-4-imidazole carboxylate; 5-Amino-4-imidazole carboxylate; Acetyl adenylate; Guanosine 3'-phosphate; 2',3'-Cyclic GMP; Imidazolone; 2'-Deoxyinosine 5'-phosphate; P1,P3-Bis(5'-adenosyl) triphosphate; 5'-Benzoylphosphoadenosine; 5'-Butyrylphosphoinosine; 5-Hydroxyisourate; 5-Hydroxy-2-oxo-4-ureido-2,5-dihydro-1H-imidazole-5-carboxylate; 5-Carboxyamino-1-(5-phospho-D-ribosyl)imidazole; N6-Succino-2-amino-2'-deoxyadenylate; dZMP; dZDP; dZTP; 8-Hydroxyadenine; 2,8-Dihydroxyadenine

This pathway is Purine metabolism - Burkholderia glumae BGR1.
KEGG pathway bgl00230
Class: Metabolism > Nucleotide metabolism

## Modules complete in this genome
* De novo purine biosynthesis, PRPP + glutamine => IMP (M00048)
* Adenine ribonucleotide biosynthesis, IMP => ADP,ATP (M00049)
* Guanine ribonucleotide biosynthesis, IMP => GDP,GTP (M00050)
* Deoxyribonucleotide biosynthesis, ADP/GDP/CDP/UDP => dATP/dGTP/dCTP/dUTP (M00053)
* PRPP biosynthesis, ribose-5P => PRPP (M00005)
* Guanine ribonucleotide degradation, GMP => Urate (M00959)
* Adenine ribonucleotide degradation, AMP => Urate (M00958)

## Related pathways
* Pentose phosphate pathway; Arginine biosynthesis; Alanine, aspartate and glutamate metabolism; Glycine, serine and threonine metabolism; Histidine metabolism; Glyoxylate and dicarboxylate metabolism; Thiamine metabolism; Riboflavin metabolism; Folate biosynthesis
